A KEGG organism pathway
Organism: Janibacter melonis (Prokaryotes > Bacteria > Actinomycetota > Janibacter)
Projected from a reference pathway through KEGG orthologs, so not all of it need apply to this organism.

## Reaction sequence 1 (genes listed for only part of it)
1) GTP => 2,5-Diamino-6-(5-phospho-D-ribosylamino)pyrimidin-4(3H)-one. GTP + 4 H2O <=> Formate + 2,5-Diamino-6-(5-phospho-D-ribosylamino)pyrimidin-4(3H)-one + 2 Orthophosphate (R00425, EC 3.5.4.25). Catalysed by 3,4-dihydroxy 2-butanone 4-phosphate synthase / GTP cyclohydrolase II: ribB (EEW87_001055).
2) 2,5-Diamino-6-(5-phospho-D-ribosylamino)pyrimidin-4(3H)-one => 5-Amino-6-(5'-phosphoribosylamino)uracil. 2,5-Diamino-6-(5-phospho-D-ribosylamino)pyrimidin-4(3H)-one + H2O <=> 5-Amino-6-(5'-phosphoribosylamino)uracil + Ammonia (R03459, EC 3.5.4.26). Catalysed by diaminohydroxyphosphoribosylaminopyrimidine deaminase / 5-amino-6-(5-phosphoribosylamino)uracil reductase: ribD (EEW87_001065).
3) 5-Amino-6-(5'-phosphoribosylamino)uracil => 5-Amino-6-(5'-phospho-D-ribitylamino)uracil. 5-Amino-6-(5'-phospho-D-ribitylamino)uracil + NADP+ <=> 5-Amino-6-(5'-phosphoribosylamino)uracil + NADPH + H+ (R03458, EC 1.1.1.193). Catalysed by diaminohydroxyphosphoribosylaminopyrimidine deaminase / 5-amino-6-(5-phosphoribosylamino)uracil reductase: ribD.
4) 5-Amino-6-(5'-phospho-D-ribitylamino)uracil => 5-Amino-6-(1-D-ribitylamino)uracil. Reaction R07280. No gene is listed for this step.
5) New starting compound: D-Ribulose 5-phosphate => L-3,4-Dihydroxybutan-2-one 4-phosphate. D-Ribulose 5-phosphate <=> L-3,4-Dihydroxybutan-2-one 4-phosphate + Formate (R07281, EC 4.1.99.12). Catalysed by 3,4-dihydroxy 2-butanone 4-phosphate synthase / GTP cyclohydrolase II: ribB.
6) 5-Amino-6-(1-D-ribitylamino)uracil + L-3,4-Dihydroxybutan-2-one 4-phosphate => 6,7-Dimethyl-8-(D-ribityl)lumazine. 5-Amino-6-(1-D-ribitylamino)uracil + L-3,4-Dihydroxybutan-2-one 4-phosphate <=> 6,7-Dimethyl-8-(D-ribityl)lumazine + 2 H2O + Orthophosphate (R04457, EC 2.5.1.78). Catalysed by 6,7-dimethyl-8-ribityllumazine synthase: EEW87_001050.
7) 6,7-Dimethyl-8-(D-ribityl)lumazine => Riboflavin. 2 6,7-Dimethyl-8-(D-ribityl)lumazine <=> Riboflavin + 5-Amino-6-(1-D-ribitylamino)uracil (R00066, EC 2.5.1.9). Catalysed by riboflavin synthase: EEW87_001060.
8) Riboflavin => FMN. ATP + Riboflavin <=> ADP + FMN (R00549, EC 2.7.1.26). Catalysed by riboflavin kinase / FMN adenylyltransferase: EEW87_009415.
9) FMN => FAD. ATP + FMN <=> Diphosphate + FAD (R00161, EC 2.7.7.2). Catalysed by riboflavin kinase / FMN adenylyltransferase: EEW87_009415.

## Further reactions
- FMN => Reduced FMN. Reduced FMN + NADP+ <=> FMN + NADPH + H+ (R05706, EC 1.5.1.38). Catalysed by FMN reductase: ssuE (EEW87_015010), EEW87_17175.
- Prenol => Dimethylallyl phosphate. Prenol + ATP <=> Dimethylallyl phosphate + ADP (R12897, EC 2.7.1.-). Catalysed by hydroxyethylthiazole kinase: thiM (EEW87_008855).

The pathway described above: Riboflavin metabolism - Janibacter melonis
KEGG pathway jme00740
Class: Metabolism > Metabolism of cofactors and vitamins
